# C5-Branched dibasic acid metabolism - Halobacillus shinanisalinarum
KEGG pathway hshi00660
Organism: Halobacillus shinanisalinarum (Prokaryotes > Bacteria > Bacilli > Halobacillus)
Genes are placed on KEGG's reference pathway by orthology. The organism may not use every step.
Class: Metabolism > Carbohydrate metabolism

## Isoleucine biosynthesis, pyruvate => 2-oxobutanoate (module M00535, partly present)
1) Pyruvate => (R)-2-Methylmalate. Reaction R07399. No gene is listed for this step.
2) (R)-2-Methylmalate <=> 2-Methylmaleate. (R)-2-Methylmalate <=> 2-Methylmaleate + H2O (R03896, EC 4.2.1.35). Catalysed by 3-isopropylmalate/(R)-2-methylmalate dehydratase large subunit: leuC (MUO14_21415); 3-isopropylmalate/(R)-2-methylmalate dehydratase small subunit: leuD (MUO14_21420).
3) 2-Methylmaleate <=> D-erythro-3-Methylmalate. 2-Methylmaleate + H2O <=> D-erythro-3-Methylmalate (R03898, EC 4.2.1.35). Catalysed by 3-isopropylmalate/(R)-2-methylmalate dehydratase large subunit: leuC; 3-isopropylmalate/(R)-2-methylmalate dehydratase small subunit: leuD.
4) D-erythro-3-Methylmalate <=> 2-Oxobutanoate. 2-Oxobutanoate + CO2 + NADH + H+ <=> D-erythro-3-Methylmalate + NAD+ (R00994, EC 1.1.1.85). Catalysed by 3-isopropylmalate dehydrogenase: leuB (MUO14_21410).

## Further reactions
* Pyruvate => (S)-2-Acetolactate. (S)-2-Acetolactate + CO2 <=> 2 Pyruvate (R00226, EC 2.2.1.6). Catalysed by acetolactate synthase I/II/III large subunit: MUO14_01275, MUO14_15195, MUO14_15985, ilvB (MUO14_21390); acetolactate synthase I/III small subunit: ilvN (MUO14_21395).
* Itaconate <=> Itaconyl-CoA. ATP + Itaconate + CoA <=> ADP + Orthophosphate + Itaconyl-CoA (R02404, EC 6.2.1.5). Catalysed by succinyl-CoA synthetase alpha subunit: sucD (MUO14_22970); succinyl-CoA synthetase beta subunit: sucC (MUO14_22965).
* Itaconyl-CoA <=> Itaconate. Succinyl-CoA + Itaconate <=> Succinate + Itaconyl-CoA (R02407, EC 2.8.3.-). Catalysed by itaconate CoA-transferase: MUO14_07510, MUO14_08135.
* (3S)-Citramalyl-CoA <=> Itaconyl-CoA. (3S)-Citramalyl-CoA <=> Itaconyl-CoA + H2O (R02491, EC 4.2.1.56). Catalysed by itaconyl-CoA hydratase: MUO14_08130.
* (S)-2-Methylmalate <=> (3S)-Citramalyl-CoA. Succinyl-CoA + (S)-2-Methylmalate <=> Succinate + (3S)-Citramalyl-CoA (R03154, EC 2.8.3.22). Catalysed by itaconate CoA-transferase: MUO14_07510, MUO14_08135.
